# RNA processing > messenger ribonucleoparticle (mRNP) export > mRNP remodeling

Organism: Oryza brachyantha
Source: MapMan bin assignment (PLAZA 5.0)

RNA processing > messenger ribonucleoparticle (mRNP) export > mRNP remodeling > ATP-dependent helicase (DBP5/LOS4) (1):
- OB03G14440

RNA processing > messenger ribonucleoparticle (mRNP) export > mRNP remodeling > LOS4 helicase-regulatory factor (GLE1) (1):
LOC102716933

RNA processing > messenger ribonucleoparticle (mRNP) export > mRNP remodeling > regulatory factor (LNO1) (1):
LOC102712099

Identifier: 16.10.3
Parent bin: RNA processing > messenger ribonucleoparticle (mRNP) export
Child terms with annotated genes: RNA processing > messenger ribonucleoparticle (mRNP) export > mRNP remodeling > ATP-dependent helicase (DBP5/LOS4) (1); RNA processing > messenger ribonucleoparticle (mRNP) export > mRNP remodeling > LOS4 helicase-regulatory factor (GLE1) (1); RNA processing > messenger ribonucleoparticle (mRNP) export > mRNP remodeling > regulatory factor (LNO1) (1)
